ATP-dependent chromatin remodeling - Varroa jacobsoni
KEGG pathway vja03082
Organism: Varroa jacobsoni (Eukaryotes > Animals > other Arthropods > Chelicerates)
The steps and any description are KEGG's general ones. This genome's genes are matched to them by orthology.
Class: Genetic Information Processing > Chromosome

## Genes
  Iswi (111270362): chromatin-remodeling complex ATPase chain Iswi-like [K11654; EC 5.6.2.-]
  111262684: tyrosine-protein kinase BAZ1B-like [K11655]
  111267842: bromodomain adjacent to zinc finger domain protein 1A-like [K11655]
  111260716: chromatin accessibility complex protein 1-like [K11656]
  Chrac-14 (111260336): DNA polymerase epsilon subunit 3-like [K02326; EC 2.7.7.7]
  111267736: remodeling and spacing factor 1-like [K11657]
  E(bx) (111264731): nucleosome-remodeling factor subunit NURF301-like isoform X1 [K11728]
  Caf1-55 (111260903): probable histone-binding protein Caf1 isoform X1 [K10752]
  111259982: chromatin complexes subunit BAP18-like isoform X1 [K23406]
  Mi-2 (111266438): chromodomain-helicase-DNA-binding protein 4-like [K11643; EC 5.6.2.-]
  HDAC1 (111272969): probable histone deacetylase 1-B [K06067; EC 3.5.1.98]
  MBD-like (111259428): methyl-CpG-binding domain protein 2-like [K11590]
  MTA1-like (111260897): metastasis-associated protein MTA1-like isoform X1 [K11660]
  111261882: uncharacterized transmembrane protein DDB_G0289901-like [K11660]
  brm (111263865): probable global transcription activator SNF2L2 [K11647; EC 5.6.2.-]
  Snr1 (111264129): SWI/SNF-related matrix-associated actin-dependent regulator of chromatin subfamily B member 1-like [K11648]
  mor (111261629): SWI/SNF complex subunit SMARCC2-like [K11649]
  Bap60 (111272484): SWI/SNF-related matrix-associated actin-dependent regulator of chromatin subfamily D member 1-like isoform X1 [K11650]
  111267919: uncharacterized abhydrolase domain-containing protein DDB_G0269086-like [K11651]
  111258923: actin, clone 403-like [K05692]
  111258924: actin, clone 403-like [K05692]
  111258927: actin, clone 403-like [K05692]
  111271117: actin, cytoplasmic 3-like [K05692]
  111273128: actin-5C [K05692]
  Bap55 (111266887): actin-like protein 6B isoform X1 [K11652]
  111258765: B-cell CLL/lymphoma 7 protein family member A-like [K25605]
  osa (111268785): trithorax group protein osa-like [K11653]
  111272518: zinc finger protein DPF3-like [K13196, K22198]
  Bap170 (111268632): AT-rich interactive domain-containing protein 2-like isoform X1 [K11765]
  polybromo (111267777): protein polybromo-1-like isoform X1 [K11757]
  111259682: PHD finger protein 10-like [K22197]
  Ino80 (111273807): DNA helicase INO80-like [K11665; EC 5.6.2.-]
  111273691: uncharacterized protein LOC111273691 [K11666]
  111263898: INO80 complex subunit C-like [K11667]
  Rcd5 (111264686): microspherule protein 1-like [K11674]
  111265421: ubiquitin carboxyl-terminal hydrolase isozyme L5-like isoform X1 [K05610; EC 3.4.19.12]
  pont (111262986): ruvB-like 1 [K04499; EC 5.6.2.4]
  rept (111270961): ruvB-like 2 [K11338; EC 5.6.2.3]
  Arp5 (111267901): actin-like protein arp5 [K11672]
  Arp8 (111264669): actin-related protein 8-like [K11673]
  111267988: transcriptional repressor protein YY1-like isoform X1 [K09201]
  dom (111272894): helicase domino-like [K11661; EC 5.6.2.-]
  DMAP1 (111269667): DNA methyltransferase 1-associated protein 1-like [K11324]
  111268564: YEATS domain-containing protein 4-like isoform X1 [K11341]
  111269700: YEATS domain-containing protein 4-like isoform X1 [K11341]
  Gas41 (111263417): YEATS domain-containing protein 4-like [K11341]
  111267925: protein AF-9 homolog isoform X1 [K11341]
  111260442: vacuolar protein sorting-associated protein 72 homolog isoform X1 [K11664]
  111268119: histone H2A [K11251]
  111269644: histone H2A-like [K11251]
  111272175: histone H2A.V [K11251]
  111272176: histone H2A.Z-like [K11251]
  111273340: histone H2A-like [K11251]
  111273363: histone H2A [K11251]
  Arp6 (111269658): actin-related protein 6-like [K11662]
  111271576: zinc finger HIT domain-containing protein 1-like [K11663]
  Nipped-A (111264666): transformation/transcription domain-associated protein-like [K08874]
  111264368: mortality factor 4-like protein 1 isoform X1 [K11339]
  111273094: mortality factor 4-like protein 1 [K11339]
  MrgBP (111259298): MRG/MORF4L-binding protein-like [K11343]
  Brd8 (111265747): bromodomain-containing protein 8-like [K11321]
  Ing3 (111270383): inhibitor of growth protein 3-like isoform X1 [K11319]
  E(Pc) (111271791): enhancer of polycomb-like protein 1 [K11322]
  111261428: chromatin modification-related protein MEAF6-like isoform X1 [K11344]
  Tip60 (111267797): histone acetyltransferase KAT5-like [K11304; EC 2.3.1.48]
